Organism: Tenuifilum thalassicum 38H-str, genome GCF_013265555.1 (Bacteroidota); 37 of 67 orthologous groups of one pathway present.

- DusA, tRNA-dihydrouridine synthase (COG0042; EC 1.3.1.91): FHG85_RS12595 (WP_173076460.1, 342 aa)
- MiaA, tRNA A37 N6-isopentenylltransferase MiaA (COG0324; EC 2.5.1.75): FHG85_RS04790 (WP_173073498.1, 310 aa), FHG85_RS10240 (WP_173075538.1, 307 aa)
- MiaB, tRNA A37 methylthiotransferase MiaB (COG0621; EC 2.8.4.3): FHG85_RS02140 (WP_173072632.1, 465 aa), FHG85_RS04245 (WP_173073312.1, 440 aa), FHG85_RS06800 (WP_173074278.1, 434 aa)
- TsaB, tRNA A37 threonylcarbamoyladenosine modification protein TsaB (COG1214): FHG85_RS12265 (WP_173076325.1, 234 aa)
- TsaC, tRNA A37 threonylcarbamoyladenosine synthetase subunit TsaC/SUA5/YrdC (COG0009; EC 2.7.7.87): FHG85_RS00360 (WP_173072300.1, 319 aa), FHG85_RS04740 (WP_173073479.1, 207 aa), FHG85_RS12720 (WP_173076507.1, 189 aa)
- TsaD, tRNA A37 threonylcarbamoyltransferase TsaD (COG0533; EC 2.3.1.234): FHG85_RS03735 (WP_173073113.1, 338 aa)
- TsaE, tRNA A37 threonylcarbamoyladenosine biosynthesis protein TsaE (COG0802): FHG85_RS01175 (WP_173072452.1, 145 aa)
- TcdA, tRNA A37 threonylcarbamoyladenosine dehydratase (COG1179): FHG85_RS05590 (WP_173073825.1, 238 aa)
- TrmB, tRNA G46 N7-methylase TrmB (COG0220; EC 2.1.1.33): FHG85_RS00820 (WP_173072383.1, 233 aa)
- TrmD, tRNA G37 N-methylase TrmD (COG0336; EC 2.1.1.228): FHG85_RS05285 (WP_173073707.1, 226 aa)
- MnmA, tRNA U34 2-thiouridine synthase MnmA/TrmU, contains the PP-loop ATPase domain (COG0482; EC 2.8.1.13): FHG85_RS08385 (WP_173074875.1, 391 aa)
- MnmC, tRNA U34 5-methylaminomethyl-2-thiouridine-forming methyltransferase MnmC (COG4121; EC 2.1.1.61): FHG85_RS03895 (WP_173073178.1, 223 aa)
- MnmE, tRNA U34 5-carboxymethylaminomethyl modifying GTPase MnmE/TrmE (COG0486): FHG85_RS07260 (WP_173074451.1, 467 aa)
- MnmG, tRNA U34 5-carboxymethylaminomethyl modifying enzyme MnmG/GidA (COG0445): FHG85_RS13175 (WP_173076683.1, 617 aa)
- PcnB, tRNA nucleotidyltransferase/poly(A) polymerase (COG0617; EC 2.7.7.72): FHG85_RS08970 (WP_173075060.1, 481 aa)
- QueA, S-adenosylmethionine:tRNA-ribosyltransferase-isomerase (queuine synthetase) (COG0809; EC 2.4.99.17): FHG85_RS06880 (WP_317167879.1, 413 aa), FHG85_RS11850 (WP_173076159.1, 350 aa)
- QueD, 6-pyruvoyl-tetrahydropterin synthase (COG0720; EC 4.1.2.50): FHG85_RS03565 (WP_173073067.1, 139 aa), FHG85_RS12585 (WP_173076456.1, 149 aa)
- QueE, 7-carboxy-7-deazaguanine synthase NrdG/QueE (COG0602; EC:4.3.99.3): FHG85_RS04985 (WP_173073573.1, 211 aa)
- QueG, Epoxyqueuosine reductase QueG (queuosine biosynthesis) (COG1600; EC 1.17.99.6): FHG85_RS04770 (WP_173073491.1, 451 aa), FHG85_RS09890 (WP_173075410.1, 305 aa)
- SelU, tRNA 2-selenouridine synthase SelU, contains rhodanese domain (COG2603; EC 2.5.1.-): FHG85_RS13045 (WP_173076630.1, 341 aa)
- SpoU, tRNA G18 (ribose-2'-O)-methylase SpoU (COG0566; EC 2.1.1.34): FHG85_RS03925 (WP_173073190.1, 246 aa), FHG85_RS04345 (WP_173076756.1, 245 aa), FHG85_RS07720 (WP_173074617.1, 233 aa), FHG85_RS10390 (WP_173075593.1, 181 aa)
- TadA, tRNA(Arg) A34 adenosine deaminase TadA (COG0590; EC 3.5.4.33): FHG85_RS02025 (WP_173072610.1, 147 aa), FHG85_RS03915 (WP_173073186.1, 157 aa)
- RluF, tRNA(Tyr)-35 pseudouridylate synthase RluF (COG1187): FHG85_RS10920 (WP_173075818.1, 399 aa)
- Tgt, Queuine/archaeosine tRNA-ribosyltransferase (COG0343; EC 2.4.2.29): FHG85_RS10800 (WP_173075773.1, 376 aa)
- TilS, tRNA(Ile)-lysidine synthase TilS/MesJ or tRNA-C32 2-thiocytidine synthase TtcA (COG0037; EC 6.3.4.19;EC 2.8.1.-): FHG85_RS05385 (WP_173073745.1, 445 aa), FHG85_RS06100 (WP_173074000.1, 248 aa)
- Trm4, tRNA-C34 or C48 C5-methylase Trm4/Trm9 (COG0144; EC:2.1.1.229;EC 2.1.1.-): FHG85_RS02145 (WP_173072633.1, 399 aa)
- TrmA, tRNA/tmRNA/rRNA uracil-C5-methylase, TrmA/RlmC/RlmD family (COG2265; EC 2.1.1.35;EC 2.1.1.189;EC 2.1.1.190): FHG85_RS09880 (WP_173075405.1, 347 aa), FHG85_RS12355 (WP_173076363.1, 466 aa)
- TrmJ, tRNA-C32,U32 (ribose-2'-O)-methylase TrmJ or a related methyltransferase (COG0565; EC 2.1.1.200): FHG85_RS08665 (WP_173074940.1, 228 aa)
- Dcm, tRNA-C38 C5-methylase DNMT2/TRDMT1 (COG0270; EC 2.1.1.204): FHG85_RS06020 (WP_173073968.1, 384 aa)
- CmoM, tRNA-U34 5-carboxymethoxyuridine methylase CmoM (COG2227; EC:2.1.1.-): FHG85_RS05015 (WP_173073597.1, 196 aa)
- TapT, tRNA-U47 aminocarboxypropyltransferase TapT (COG1187; EC:2.5.1.25): FHG85_RS10920 (WP_173075818.1, 399 aa)
- TrmN6, tRNA1(Val) A37 N6-methylase TrmN6 (COG4123; EC 2.1.1.223): FHG85_RS10925 (WP_173075820.1, 237 aa)
- TrmR, tRNA 5-hydroxyU34 O-methylase TrmR/YrrM (COG4122; EC 2.1.1.-): FHG85_RS02410 (WP_173072680.1, 213 aa), FHG85_RS03830 (WP_173073152.1, 270 aa)
- Trm14, tRNA-G6 N2-methylase Trm14 (COG0116; EC 2.1.1.256): FHG85_RS07905 (WP_173074689.1, 387 aa)
- TruA, tRNA-U38,U39,U40 pseudouridine synthase TruA (COG0101; EC 5.4.99.12): FHG85_RS06990 (WP_173074349.1, 250 aa), FHG85_RS10805 (WP_173075775.1, 258 aa)
- TruB, tRNA-U55 pseudouridine synthase TruB (COG0130; EC 5.4.99.25): FHG85_RS11855 (WP_173076161.1, 236 aa)
- Tyw1, Wyosine [tRNA(Phe)-imidazoG37] synthetase (COG0731; EC 4.1.3.44): FHG85_RS12175 (WP_173076287.1, 257 aa)
Not found in this genome: MiaE (COG4445), Bud32 (COG3642), Pcc1 (COG2892), Trm11 (COG1041), QueC (COG0603), QueFC (COG0780), CCA1 (COG1746), Cgi121 (COG1617), Gcd14 (COG2519), Pus10 (COG1258), SEN2 (COG1676), Tan1 (COG1818), Thg1 (COG4021), TiaS (COG1571), TmcA (COG1444), TmcAL (COG1323), Trl1 (COG5324), Trm5 (COG2520), Trm7 (COG0293), TrmFO (COG1206), CmoB (COG0500), TrmK (COG2384), TrmL (COG0219), TrmO (COG1720), TrmY (COG1901), Trm1 (COG1867), Trm10 (COG2419), TruD (COG0585), Tyw3 (COG1590),  (COG2117)

Pathway or system: tRNA modification.
